Menaquinone biosynthesis in Saccharothrix carnea

Class: Quinol/quinone metabolism. Proteins placed by automatic annotation (unreviewed entries).

Sub-pathway: menaquinol from 1,4-dihydroxy-2-naphthoate
Step 1 of 2: 1,4-dihydroxy-2-naphthoate polyprenyltransferase (EC 2.5.1.74). Genes: menA (B0I31_106413, A0A2P8I8V5)
  an all-trans-polyprenyl diphosphate + 1,4-dihydroxy-2-naphthoate + H(+) = a 2-demethylmenaquinol + CO2 + diphosphate [RHEA:26478]
Step 2 of 2: demethylmenaquinone methyltransferase (EC 2.1.1.163). Genes: menG (B0I31_106395, A0A2P8I8S7)
  a 2-demethylmenaquinol + S-adenosyl-L-methionine = a menaquinol + S-adenosyl-L-homocysteine + H(+) [RHEA:42640]

Not placed at a step:
Member: o-succinylbenzoate synthase (EC 4.2.1.113). Genes: menC (B0I31_10733, A0A2P8I681)
  (1R,6R)-6-hydroxy-2-succinyl-cyclohexa-2,4-diene-1-carboxylate = 2-succinylbenzoate + H2O [RHEA:10196]
Member: 2-succinyl-5-enolpyruvyl-6-hydroxy-3-cyclohexene-1-carboxylic-acid synthase (EC 2.2.1.9). Genes: menD (B0I31_106409, A0A2P8I8T9)
  isochorismate + 2-oxoglutarate + H(+) = 5-enolpyruvoyl-6-hydroxy-2-succinyl-cyclohex-3-ene-1-carboxylate + CO2 [RHEA:25593]
Member: 1,4-dihydroxy-2-naphthoyl-CoA synthase (EC 4.1.3.36). Genes: menB (B0I31_106410, A0A2P8I8W4)
  2-succinylbenzoyl-CoA + H(+) = 1,4-dihydroxy-2-naphthoyl-CoA + H2O [RHEA:26562]
